Putrescine biosynthesis via agmatine pathway in Enterobacillus tribolii

Class: Amine and polyamine biosynthesis. Proteins placed by automatic annotation (unreviewed entries).

Sub-pathway: putrescine from agmatine
Step 1 of 1: agmatinase (EC 3.5.3.11). Genes: speB (C8D90_102428, A0A370R1Z1)
  agmatine + H2O = urea + putrescine [RHEA:13929]
